GMP biosynthesis in Janthinobacterium tructae

Class: Purine metabolism. Proteins placed by automatic annotation (unreviewed entries).

Sub-pathway: GMP from XMP (L-Gln route)
Step 1 of 1: GMP synthase (glutamine-hydrolyzing) (EC 6.3.5.2). Genes: guaA (FJQ89_02695, A0A4Y6R911)
  XMP + L-glutamine + ATP + H2O = GMP + L-glutamate + AMP + diphosphate + 2 H(+) [RHEA:11680]
